Pathway: Terpenoid backbone biosynthesis - Stegodyphus dumicola
KEGG pathway sdm00900
Organism: Stegodyphus dumicola (Eukaryotes > Animals > other Arthropods > Chelicerates)
Projected from a reference pathway through KEGG orthologs, so not all of it need apply to this organism.
Class: Metabolism > Metabolism of terpenoids and polyketides

C5 isoprenoid biosynthesis, mevalonate pathway (module M00095, complete in this genome):
Step 1: Acetyl-CoA <=> Acetoacetyl-CoA. 2 Acetyl-CoA <=> CoA + Acetoacetyl-CoA (R00238, EC 2.3.1.9). Catalysed by acetyl-CoA C-acetyltransferase: Acat1 (118189473), 118195526.
Step 2: Acetoacetyl-CoA + Acetyl-CoA => (S)-3-Hydroxy-3-methylglutaryl-CoA. (S)-3-Hydroxy-3-methylglutaryl-CoA + CoA <=> Acetyl-CoA + H2O + Acetoacetyl-CoA (R01978, EC 2.3.3.10). Catalysed by hydroxymethylglutaryl-CoA synthase: Hmgs (118191425), 118196816.
Step 3: (S)-3-Hydroxy-3-methylglutaryl-CoA => (R)-Mevalonate. (R)-Mevalonate + CoA + 2 NADP+ <=> (S)-3-Hydroxy-3-methylglutaryl-CoA + 2 NADPH + 2 H+ (R02082, EC 1.1.1.34). Catalysed by hydroxymethylglutaryl-CoA reductase (NADPH): Hmgcr (118193349).
Step 4: (R)-Mevalonate => (R)-5-Phosphomevalonate. ATP + (R)-Mevalonate <=> ADP + (R)-5-Phosphomevalonate (R02245, EC 2.7.1.36). Catalysed by mevalonate kinase: Mvk (118202653).
Step 5: (R)-5-Phosphomevalonate => (R)-5-Diphosphomevalonate. ATP + (R)-5-Phosphomevalonate <=> ADP + (R)-5-Diphosphomevalonate (R03245, EC 2.7.4.2). Catalysed by phosphomevalonate kinase: Pmvk (118200277).
Step 6: (R)-5-Diphosphomevalonate => Isopentenyl diphosphate. ATP + (R)-5-Diphosphomevalonate <=> ADP + Orthophosphate + Isopentenyl diphosphate + CO2 (R01121, EC 4.1.1.33). Catalysed by diphosphomevalonate decarboxylase: Mvd (118187298).
Step 7: Isopentenyl diphosphate <=> Dimethylallyl diphosphate (R01123, EC 5.3.3.2). Catalysed by isopentenyl-diphosphate Delta-isomerase: Idi (118183125).

C10-C20 isoprenoid biosynthesis, non-plant eukaryotes (module M00367, complete in this genome):
Step 1: Dimethylallyl diphosphate + Isopentenyl diphosphate => Geranyl diphosphate. Dimethylallyl diphosphate + Isopentenyl diphosphate <=> Diphosphate + Geranyl diphosphate (R01658, EC 2.5.1.1). Catalysed by farnesyl diphosphate synthase: Fpps (118191753); geranylgeranyl diphosphate synthase, type III: qm (118205166).
Step 2: Geranyl diphosphate + Isopentenyl diphosphate => trans,trans-Farnesyl diphosphate. Geranyl diphosphate + Isopentenyl diphosphate <=> Diphosphate + trans,trans-Farnesyl diphosphate (R02003, EC 2.5.1.10). Catalysed by farnesyl diphosphate synthase: Fpps; geranylgeranyl diphosphate synthase, type III: qm.
Step 3: trans,trans-Farnesyl diphosphate + Isopentenyl diphosphate => Geranylgeranyl diphosphate. trans,trans-Farnesyl diphosphate + Isopentenyl diphosphate <=> Diphosphate + Geranylgeranyl diphosphate (R02061, EC 2.5.1.29). Catalysed by geranylgeranyl diphosphate synthase, type III: qm.

Further reactions:
- trans,trans-Farnesyl diphosphate => ditrans,polycis-Polyprenyl diphosphate. trans,trans-Farnesyl diphosphate + n Isopentenyl diphosphate <=> ditrans,polycis-Polyprenyl diphosphate + n Diphosphate (R05556, EC 2.5.1.87). Catalysed by ditrans,polycis-polyprenyl diphosphate synthase: Dhdds (118187810).
- trans,trans-Farnesyl diphosphate => all-trans-Decaprenyl diphosphate. trans,trans-Farnesyl diphosphate + 7 Isopentenyl diphosphate <=> all-trans-Decaprenyl diphosphate + 7 Diphosphate (R09249, EC 2.5.1.91). Catalysed by decaprenyl-diphosphate synthase subunit 1: qless (118190612); decaprenyl-diphosphate synthase subunit 2: 118191198, 118191199.
- trans,trans-Farnesyl diphosphate => S-Farnesyl protein. trans,trans-Farnesyl diphosphate + Protein-cysteine <=> S-Farnesyl protein + Diphosphate (R09844, EC 2.5.1.58). Catalysed by protein farnesyltransferase subunit beta: Fntb (118196093); protein farnesyltransferase/geranylgeranyltransferase type-1 subunit alpha: Fnta (118196822).
- S-Farnesyl protein => Protein C-terminal S-farnesyl-L-cysteine. S-Farnesyl protein + H2O <=> Protein C-terminal S-farnesyl-L-cysteine + Peptide (R09845, EC 3.4.24.84). Catalysed by STE24 endopeptidase: 118204704; intramembrane prenyl-peptidase: Sras (118184668).
- Protein C-terminal S-farnesyl-L-cysteine => Protein C-terminal S-farnesyl-L-cysteine methyl ester. S-Adenosyl-L-methionine + Protein C-terminal S-farnesyl-L-cysteine <=> S-Adenosyl-L-homocysteine + Protein C-terminal S-farnesyl-L-cysteine methyl ester (R04496, EC 2.1.1.100). Catalysed by protein-S-isoprenylcysteine O-methyltransferase: Icmt (118183229).
- Farnesylcysteine => 2-trans,6-trans-Farnesal. Farnesylcysteine + Oxygen + H2O <=> 2-trans,6-trans-Farnesal + L-Cysteine + Hydrogen peroxide (R09562, EC 1.8.3.5, 1.8.3.6). Catalysed by prenylcysteine oxidase / farnesylcysteine lyase: 118205609.

Modules complete in this genome:
- C10-C20 isoprenoid biosynthesis, non-plant eukaryotes (M00367)
- C5 isoprenoid biosynthesis, mevalonate pathway (M00095)
